Cell cycle organisation > mitosis and meiosis > chromatin condensation
Cucumis sativus L., MapMan bin assignment (PLAZA 5.0)

Identifier: 13.3.1
Parent bin: Cell cycle organisation > mitosis and meiosis
Child terms with annotated genes: Cell cycle organisation > mitosis and meiosis > chromatin condensation > condensin I/II complex (2); Cell cycle organisation > mitosis and meiosis > chromatin condensation > condensin I complex (3); Cell cycle organisation > mitosis and meiosis > chromatin condensation > condensin II complex (11)

Cell cycle organisation > mitosis and meiosis > chromatin condensation > condensin I/II complex (2):
CsaV3_3G016100 CsaV3_5G027630

Cell cycle organisation > mitosis and meiosis > chromatin condensation > condensin I complex (3):
- CsaV3_2G034670
- CsaV3_5G023940
- CsaV3_3G040360

Cell cycle organisation > mitosis and meiosis > chromatin condensation > condensin II complex (11):
CsaV3_2G024870, CsaV3_6G044070, CsaV3_7G000690, CsaV3_UNG044290, CsaV3_UNG044300, CsaV3_UNG067560, CsaV3_UNG067570, CsaV3_UNG075600, CsaV3_UNG088690, CsaV3_UNG088700, CsaV3_UNG225770
